Pathway: Nucleocytoplasmic transport - Entamoeba invadens
KEGG pathway eiv03013
Organism: Entamoeba invadens (Eukaryotes > Protists > Amoebozoa > Entamoeba)
Derived from the reference map by orthology, which does not show that the pathway is active here.
Class: Genetic Information Processing > Translation

The exchange of molecules between the nucleus and cytoplasm is mediated through nuclear pore complexes (NPCs) embedded in the nuclear envelope. The NPC is composed of highly conserved, distinct structural modules: the inner pore ring, the cytoplasmic and nuclear rings as well as the cytoplasmic filaments and the nuclear basket. Nuclear transport receptors (e.g. importins and exportins) mediate translocation of cargos through the NPC. Cargo proteins harbouring a nuclear export signal (NES) bind to exportins and Ran-GTP to form an export complex in the nucleoplasm. Nuclear export of bulk mRNA is provided by the non-karyopherin transport proteins TAP-p15 in a Ran-GTP-independent manner. Several EJC factors are known to function in mRNA export.

Genes
- EIN_044520: ATP-dependent RNA helicase dbp5, putative [K18655; EC 5.6.2.7]
- EIN_390720: mitotic checkpoint protein and polyA+ RNA export protein, putative [K14298]
- EIN_405010: hypothetical protein [K14298]
- EIN_498340: hypothetical protein [K14297]
- EIN_165150: SUMO-conjugating enzyme UBC9, putative [K10577]
- EIN_372050: SUMO-conjugating enzyme UBC9, putative [K10577]
- EIN_079140: protein transport protein SEC13, putative [K14004]
- EIN_079650: protein transport protein SEC13, putative [K14004]
- EIN_254280: hypothetical protein [K14314]
- EIN_065430: hypothetical protein [K23583]
- EIN_095160: hypothetical protein [K23583]
- EIN_225680: importin subunit alpha, putative [K15042]
- EIN_229630: hypothetical protein [K15042]
- EIN_312920: importin subunit alpha, putative [K15042]
- EIN_084990: hypothetical protein [K14293]
- EIN_172690: hypothetical protein [K14293]
- EIN_312860: hypothetical protein [K14293]
- EIN_221930: hypothetical protein [K18752]
- EIN_281690: hypothetical protein [K18752]
- EIN_170850: hypothetical protein [K15436]
- EIN_525570: transportin-3, putative [K15436]
- EIN_034550: importin-4, putative [K20221]
- EIN_228400: importin-4, putative [K20221]
- EIN_052720: hypothetical protein [K20222]
- EIN_064690: importin beta-3, putative [K20222]
- EIN_184190: hypothetical protein [K20222]
- EIN_407180: importin beta-3 subunit, putative [K20222]
- EIN_411110: importin beta-3 subunit, putative [K20222]
- EIN_083050: hypothetical protein [K20223]
- EIN_359420: importin beta SMX1, putative [K20223]
- EIN_059510: hypothetical protein [K18423]
- EIN_020770: hypothetical protein [K14288]
- EIN_467720: hypothetical protein [K25204]
- EIN_475590: hypothetical protein [K18460]
- EIN_026930: GTP-binding nuclear protein ran-1, putative [K07936]
- EIN_381590: GTP-binding nuclear protein Ran, putative [K07936]
- EIN_036290: elongation factor 1-alpha, putative [K03231]
- EIN_149830: elongation factor 1-alpha, putative [K03231]
- EIN_195160: elongation factor 1-alpha, putative [K03231]
- EIN_248230: elongation factor 1-alpha, putative [K03231]
- EIN_248960: elongation factor Tu C terminal domain containing protein [K03231]
- EIN_249840: elongation factor 1-alpha, putative [K03231]
- EIN_250900: elongation factor 1-alpha, putative [K03231]
- EIN_265160: elongation factor 1-alpha, putative [K03231]
- EIN_281110: elongation factor 1-alpha, putative [K03231]
- EIN_327120: elongation factor 1-alpha, putative [K03231]
- EIN_364580: elongation factor 1-alpha, putative [K03231]
- EIN_485670: elongation factor 1-alpha, putative [K03231]
- EIN_327860: nuclear cap-binding protein subunit, putative [K12883]
- EIN_313290: nonsense-mediated mRNA decay protein, putative [K07562]
- EIN_359900: DEAD box ATP-dependent RNA helicase, putative [K13025; EC 5.6.2.7]
- EIN_341800: hypothetical protein [K14327]
- EIN_079640: hypothetical protein [K14284]
- EIN_093860: hypothetical protein [K14284]
- EIN_207400: nuclear RNA export factor, putative [K14284]
- EIN_284780: nuclear transport factor, putative [K14285]
- EIN_252450: ATP-dependent RNA helicase SUB2, putative [K12812; EC 5.6.2.7]
- EIN_086660: serine/arginine regulated nuclear matrix protein, putative [K13171]
